Cell cycle organisation > organelle division > plastid division > peptidoglycan system > UDP-N-acetylmuramic acid formation > enzyme MurB
Petunia axillaris, MapMan bin assignment (PLAZA 5.0)

Identifier: 13.6.1.8.1.2
Parent bin: Cell cycle organisation > organelle division > plastid division > peptidoglycan system > UDP-N-acetylmuramic acid formation

Genes assigned to this bin (2):
- Peaxi162Scf00501g00319
- Peaxi162Scf00501g00324
